DTDP-L-rhamnose biosynthesis in Candidatus Sulfobium mesophilum

Class: Carbohydrate biosynthesis. Proteins placed by automatic annotation (unreviewed entries).

Member: dTDP-4-dehydrorhamnose reductase (EC 1.1.1.133). Genes: spsK (NBG4_520005, A0A2U3QJ18)
  dTDP-beta-L-rhamnose + NADP(+) = dTDP-4-dehydro-beta-L-rhamnose + NADPH + H(+) [RHEA:21796]
